A KEGG organism pathway
Organism: Pseudomonas viridiflava (Prokaryotes > Bacteria > other Gammaproteobacteria > Pseudomonas)
The steps and any description are KEGG's general ones. This genome's genes are matched to them by orthology.
Only part of this genome's gene assignments is listed here.

[Reaction sequence 1 (genes listed for only part of it)]
1) L-Lysine => 5-Aminopentanamide. L-Lysine + Oxygen <=> 5-Aminopentanamide + CO2 + H2O (R00449, EC 1.13.12.2). Catalysed by lysine 2-monooxygenase: CFBP1590_0582.
2) 5-Aminopentanamide => 5-Aminopentanoate. 5-Aminopentanamide + H2O <=> 5-Aminopentanoate + Ammonia (R02273, EC 3.5.1.30). Catalysed by 5-aminopentanamidase: CFBP1590_0581.
3) 5-Aminopentanoate <=> 5-Oxopentanoate. 5-Aminopentanoate + 2-Oxoglutarate <=> 5-Oxopentanoate + L-Glutamate (R02274, EC 2.6.1.48). Catalysed by 4-aminobutyrate aminotransferase / (S)-3-amino-2-methylpropionate transaminase / 5-aminovalerate transaminase: gabT (CFBP1590__5123); 5-aminovalerate/4-aminobutyrate aminotransferase: davT (CFBP1590_0409).
4) 5-Oxopentanoate <=> Glutarate. 5-Oxopentanoate + NAD+ + H2O <=> Glutarate + NADH + H+ (R02401, EC 1.2.1.20). Catalysed by succinate-semialdehyde dehydrogenase / glutarate-semialdehyde dehydrogenase: davD (CFBP1590_0348), davD (CFBP1590_0408), araE (CFBP1590__2541).
5) Glutarate + 2-Oxoglutarate => (S)-2-Hydroxyglutarate + Succinate. Reaction R12216.
6) (S)-2-Hydroxyglutarate => 2-Oxoglutarate. Reaction R12217.
7) From the product of step 4: Glutarate => Glutaryl-CoA. Glutarate + Succinyl-CoA <=> Glutaryl-CoA + Succinate (R13035, EC 2.8.3.-). Catalysed by glutaryl-CoA transferase: SUGCT (CFBP1590__5325).
8) Glutaryl-CoA => Crotonoyl-CoA. Glutaryl-CoA + Electron-transferring flavoprotein <=> Crotonoyl-CoA + Reduced electron-transferring flavoprotein + CO2 (R02488, EC 1.3.8.6). Catalysed by glutaryl-CoA dehydrogenase: gcdh (CFBP1590__5326).
9) Crotonoyl-CoA => (S)-3-Hydroxybutanoyl-CoA. (S)-3-Hydroxybutanoyl-CoA <=> Crotonoyl-CoA + H2O (R03026, EC 4.2.1.17). Catalysed by enoyl-CoA hydratase: fadB1 (CFBP1590__2441); 3-hydroxyacyl-CoA dehydrogenase / enoyl-CoA hydratase / 3-hydroxybutyryl-CoA epimerase / enoyl-CoA isomerase: fadB (CFBP1590__3394).
10) (S)-3-Hydroxybutanoyl-CoA <=> Acetoacetyl-CoA. (S)-3-Hydroxybutanoyl-CoA + NAD+ <=> Acetoacetyl-CoA + NADH + H+ (R01975, EC 1.1.1.35). Catalysed by 3-hydroxyacyl-CoA dehydrogenase / enoyl-CoA hydratase / 3-hydroxybutyryl-CoA epimerase / enoyl-CoA isomerase: fadB.
11) Acetoacetyl-CoA => Acetyl-CoA. 2 Acetyl-CoA <=> CoA + Acetoacetyl-CoA (R00238, EC 2.3.1.9). Catalysed by acetyl-CoA C-acetyltransferase: fadI (CFBP1590_0905), CFBP1590__2439, CFBP1590__2833, atoB (CFBP1590__4487).

[Further reactions]
* Delta1-Piperideine-2-carboxylate => L-Pipecolate. L-Pipecolate + NADP+ <=> Delta1-Piperideine-2-carboxylate + NADPH + H+ (R02203, EC 1.5.1.21). Catalysed by delta1-piperideine-2-carboxylate reductase: CFBP1590__2197.
* L-2-Aminoadipate 6-semialdehyde <=> L-2-Aminoadipate (R13037). Catalysed by L-aminoadipate-semialdehyde dehydrogenase: alh-9 (CFBP1590__1761).
* L-2-Aminoadipate <=> 2-Oxoadipate. L-2-Aminoadipate + 2-Oxoglutarate <=> 2-Oxoadipate + L-Glutamate (R01939, EC 2.6.1.39). Catalysed by 2-aminoadipate transaminase: davT (CFBP1590__1760).
* 2-Oxoadipate => (R)-2-Hydroxyglutarate. 2-Oxoadipate + Oxygen <=> (R)-2-Hydroxyglutarate + CO2 (R13011, EC 1.13.11.93). Catalysed by 2-oxoadipate dioxygenase/decarboxylase: ydcJ (CFBP1590__1759).
* [Dihydrolipoyllysine-residue succinyltransferase] S-glutaryldihydrolipoyllysine => Glutaryl-CoA. Glutaryl-CoA + Enzyme N6-(dihydrolipoyl)lysine <=> CoA + [Dihydrolipoyllysine-residue succinyltransferase] S-glutaryldihydrolipoyllysine (R02571, EC 2.3.1.61). Catalysed by 2-oxoglutarate dehydrogenase E2 component (dihydrolipoamide succinyltransferase): sucB (CFBP1590__2058).
* Enzyme N6-(dihydrolipoyl)lysine => Enzyme N6-(lipoyl)lysine. Enzyme N6-(dihydrolipoyl)lysine + NAD+ <=> Enzyme N6-(lipoyl)lysine + NADH + H+ (R07618, EC 1.8.1.4). Catalysed by dihydrolipoyl dehydrogenase: lpdG (CFBP1590__2059).
* Cadaverine => 5-Aminopentanal. Cadaverine + 2-Oxoglutarate <=> 5-Aminopentanal + L-Glutamate (R12214, EC 2.6.1.82). Catalysed by putrescine aminotransferase: CFBP1590_0426.
* 4-Trimethylammoniobutanal => 4-Trimethylammoniobutanoate. 4-Trimethylammoniobutanal + NAD+ + H2O <=> 4-Trimethylammoniobutanoate + NADH + H+ (R03283, EC 1.2.1.3). Catalysed by aldehyde dehydrogenase (NAD+): CFBP1590__1751, ald (CFBP1590__3534).

The pathway described above: Lysine degradation - Pseudomonas viridiflava
KEGG pathway pvd00310
Class: Metabolism > Amino acid metabolism

[Modules complete in this genome]
* Lysine degradation, bacteria, L-lysine => glutarate => succinate/acetyl-CoA (M00957)
